Phytohormone action > signalling peptides > CRP (cysteine-rich-peptide) category > GASA/GAST-peptide activity > GASA-precursor polypeptide
Tripterygium wilfordii, MapMan bin assignment (PLAZA 5.0)

Identifier: 11.10.2.1.1
Parent bin: Phytohormone action > signalling peptides > CRP (cysteine-rich-peptide) category > GASA/GAST-peptide activity

Genes assigned to this bin (16):
TWI12G0522, TWI12G0761, TWI15G0008, TWI31G0407, TWI34G1728, TWI36G0262, TWI53G1134, TWI56G0181, TWI56G0693, TWI56G0696, TWI56G1121, TWI56G1387, TWI56G1395, TWI60G0431, TWI73G0927, TWI74G0550
